A KEGG organism pathway
Organism: Anoxybacter fermentans (Prokaryotes > Bacteria > Clostridia > Anoxybacter)
Genes are placed on KEGG's reference pathway by orthology. The organism may not use every step.
Only part of this genome's gene assignments is listed here.

Interactions and regulation (reference wiring, genes placed by orthology):
- Key: -> activation, -| inhibition, => induced expression, =| repressed expression, --- binding, -+- dissociation, ..> indirect effect, -/- lost interaction, ... state change.
- Orthophosphate is linked to the complex of BBF96_14385 [pstB] + BBF96_14380 [pstA] + BBF96_14375 [pstC] + BBF96_14370 [pstS] (relation type not given)
- L-Glutamine is linked to the complex of BBF96_00710 [glnQ] + BBF96_00705 [glnP] + BBF96_00700 [glnH] (relation type not given)
- Spermidine/Putrescine is linked to BBF96_09560 [potD] (relation type not given)
- Fe3+ is linked to the complex of BBF96_10500 [afuC] + BBF96_10495 [afuB] + BBF96_10490 [afuA] (relation type not given)
- Molybdate is linked to the complex of BBF96_01100 [modB] + BBF96_01095 [modA] (relation type not given)
- Lipopolysaccharide is linked to the complex of BBF96_11390 [lptB] + BBF96_11385 [lptG]/BBF96_11550 [lptG] (relation type not given)
- Maltose/Maltodextrin is linked to BBF96_15145 [msmX] (relation type not given)
- Galactose oligosaccharide/Cyclomaltodextrin/Maltodextrin is linked to the complex of BBF96_15145 [msmX] + BBF96_01675 [ganQ] + BBF96_01670 [ganP] + BBF96_01665 [cycB] (relation type not given)
- Melibiose/Raffinose/Isomaltotriose is linked to BBF96_15145 [msmX] (relation type not given)
- Mannitol/D-Sorbitol is linked to BBF96_15145 [msmX] (relation type not given)
- D-Methionine is linked to the complex of BBF96_00460 [metN] + BBF96_00465 [metI] + BBF96_00470 [metQ] (relation type not given)
- Sucrose/Maltose/alpha,alpha-Trehalose is linked to BBF96_15145 [msmX] (relation type not given)
- alpha,alpha-Trehalose/Maltose is linked to the complex of BBF96_05255 [thuG] + BBF96_05260 [thuF] + BBF96_05265 [thuE] (relation type not given)
- Cellobiose is linked to BBF96_15145 [msmX] (relation type not given)
- alpha-1,5-L-Arabinobiose/alpha-1,5-L-Arabinotriose/alpha-1,5-L-Arabinotetraose is linked to BBF96_15145 [msmX] (relation type not given)
- Chitobiose is linked to BBF96_15145 [msmX] (relation type not given)
- D-Glucose/D-Mannose is linked to BBF96_15145 [msmX] (relation type not given)
- Adenosine/Inosine/Uridine is linked to the complex of BBF96_00745 [bmpA]/BBF96_02905 [bmpA]/BBF96_12425 [bmpA] + BBF96_00760 [nupC]/BBF96_02920 [nupC] + BBF96_00750 [nupA]/BBF96_02910 [nupA] + BBF96_00755 [nupB]/BBF96_02915 [nupB] (relation type not given)
- D-Xylose is linked to the complex of BBF96_01500 [xylG] + BBF96_01505 [xylH] + BBF96_01495 [xylF] (relation type not given)
- AI-2/D-Ribose/D-Xylose is linked to the complex of BBF96_10355 [rbsA] + BBF96_10350 [rbsC] + BBF96_10345 [rbsB] (relation type not given)
- Cobalt ion is linked to the complex of BBF96_02340 [cbiQ]/BBF96_03960 [cbiQ] + BBF96_02335 [cbiM]/BBF96_03950 [cbiM] + BBF96_02345 [cbiO]/BBF96_03965 [cbiO] + BBF96_03955 [cbiN] (relation type not given)
- Nickel is linked to the complex of BBF96_02340 [cbiQ]/BBF96_03960 [cbiQ] + BBF96_02335 [cbiM]/BBF96_03950 [cbiM] + BBF96_02345 [cbiO]/BBF96_03965 [cbiO] (relation type not given)
- Biotin is linked to BBF96_15585 [bioY] (relation type not given)
- Biotin is linked to the complex of BBF96_16030 [ecfT] + BBF96_16020 [ecfA1] + BBF96_15585 [bioY] + BBF96_16025 [ecfA2] (relation type not given)

Genes:
- BBF96_02345: ABC transporter [K02006]
- BBF96_03965: hypothetical protein [K02006]
- BBF96_02335: hypothetical protein [K02007]
- BBF96_03950: cobalamin biosynthesis protein CbiM [K02007]
- BBF96_02340: hypothetical protein [K02008]
- BBF96_03960: hypothetical protein [K02008]
- BBF96_03955: hypothetical protein [K02009]
- BBF96_10500: hypothetical protein [K02010; EC 7.2.2.7]
- BBF96_10495: iron transporter [K02011]
- BBF96_10490: hypothetical protein [K02012]
- BBF96_01100: molybdenum ABC transporter permease subunit [K02018]
- BBF96_01095: molybdate ABC transporter substrate-binding protein [K02020]
- BBF96_14385: phosphate ABC transporter ATP-binding protein [K02036; EC 7.3.2.1]
- BBF96_14375: phosphate ABC transporter permease subunit PstC [K02037]
- BBF96_14380: phosphate ABC transporter, permease protein PstA [K02038]
- BBF96_14370: phosphate-binding protein [K02040]
- BBF96_00460: methionine ABC transporter ATP-binding protein [K02071]
- BBF96_00465: methionine ABC transporter permease [K02072]
- BBF96_00470: methionine ABC transporter substrate-binding protein [K02073]
- BBF96_15585: hypothetical protein [K03523]
- BBF96_11390: LPS export ABC transporter ATP-binding protein [K06861; EC 7.5.2.5]
- BBF96_00745: hypothetical protein [K07335]
- BBF96_02905: BMP family ABC transporter substrate-binding protein [K07335]
- BBF96_12425: BMP family ABC transporter substrate-binding protein [K07335]
- BBF96_00700: hypothetical protein [K10036]
- BBF96_00705: nickel transporter [K10037]
- BBF96_00710: peptide ABC transporter ATP-binding protein [K10038; EC 7.4.2.1]
- BBF96_15145: glycerol-3-phosphate ABC transporter ATP-binding protein [K10112; EC 7.5.2.-]
- BBF96_05265: ABC transporter substrate-binding protein [K10236]
- BBF96_05260: ABC transporter permease [K10237]
- BBF96_05255: sugar ABC transporter permease [K10238]
- BBF96_10345: D-ribose ABC transporter substrate-binding protein [K10439]
- BBF96_10350: ribose ABC transporter permease [K10440]
- BBF96_10355: D-xylose ABC transporter ATP-binding protein [K10441; EC 7.5.2.7]
- BBF96_01495: D-xylose ABC transporter substrate-binding protein [K10543]
- BBF96_01505: sugar ABC transporter permease [K10544]
- BBF96_01500: D-xylose ABC transporter ATP-binding protein [K10545; EC 7.5.2.10]
- BBF96_09560: hypothetical protein [K11069]
- BBF96_11415: ABC transporter ATP-binding protein [K11085; EC 7.5.2.6]
- BBF96_11385: permease [K11720]
- BBF96_11550: permease [K11720]
- BBF96_01665: hypothetical protein [K15770]
- BBF96_01670: sugar ABC transporter permease [K15771]
- BBF96_01675: sugar ABC transporter permease [K15772]
- BBF96_16030: transporter [K16785]
- BBF96_16020: energy-coupling factor transporter ATPase [K16786; EC 7.-.-.-]
- BBF96_16025: energy-coupling factor transporter ATPase [K16787; EC 7.-.-.-]
- BBF96_13915: ABC transporter ATP-binding protein [K18231]
- BBF96_01245: multidrug ABC transporter ATP-binding protein [K18889]
- BBF96_01240: lipid A ABC transporter permease/ATP-binding protein [K18890]
- BBF96_00755: hypothetical protein [K23535]
- BBF96_02915: hypothetical protein [K23535]
- BBF96_00760: hypothetical protein [K23536]
- BBF96_02920: branched-chain amino acid ABC transporter permease [K23536]
- BBF96_00750: heme ABC transporter ATP-binding protein [K23537]
- BBF96_02910: ABC transporter ATP-binding protein [K23537]

This pathway is ABC transporters - Anoxybacter fermentans.
KEGG pathway aft02010
Class: Environmental Information Processing > Membrane transport
